Pathway: O-Antigen nucleotide sugar biosynthesis - Leptospira interrogans serovar Copenhageni
KEGG pathway lic00541
Organism: Leptospira interrogans serovar Copenhageni (Prokaryotes > Bacteria > Spirochaetota > Leptospira)
Genes are placed on KEGG's reference pathway by orthology. The organism may not use every step.
Class: Metabolism > Glycan biosynthesis and metabolism

## dTDP-L-Rha biosynthesis, Glc-1P => dTDP-L-Rha (module M00793, complete in this genome)
1. D-Glucose 1-phosphate => dTDP-glucose. dTTP + D-Glucose 1-phosphate <=> Diphosphate + dTDP-glucose (R02328, EC 2.7.7.24). Catalysed by glucose-1-phosphate thymidylyltransferase: LIC_10444, rfbA (LIC_12123).
2. dTDP-glucose => dTDP-4-oxo-6-deoxy-D-glucose. dTDP-glucose <=> dTDP-4-oxo-6-deoxy-D-glucose + H2O (R06513, EC 4.2.1.46). Catalysed by dTDP-glucose 4,6-dehydratase: rfbB (LIC_12124).
3. dTDP-4-oxo-6-deoxy-D-glucose <=> dTDP-4-dehydro-beta-L-rhamnose (R06514, EC 5.1.3.13). Catalysed by dTDP-4-dehydrorhamnose 3,5-epimerase: rfbC (LIC_12126), LIC_12150.
4. dTDP-4-dehydro-beta-L-rhamnose => dTDP-L-rhamnose. dTDP-L-rhamnose + NADP+ <=> dTDP-4-dehydro-beta-L-rhamnose + NADPH + H+ (R02777, EC 1.1.1.133). Catalysed by dTDP-4-dehydrorhamnose reductase: rfbD (LIC_12125).

## UDP-L-FucNAc biosynthesis, UDP-GlcNAc => UDP-L-FucNAc (module M00923, complete in this genome)
1. UDP-N-acetyl-alpha-D-glucosamine => UDP-2-acetamido-2,6-dideoxy-beta-L-arabino-hexos-4-ulose. UDP-N-acetyl-alpha-D-glucosamine <=> UDP-2-acetamido-2,6-dideoxy-beta-L-arabino-hexos-4-ulose + H2O (R09697, EC 4.2.1.115). Catalysed by UDP-N-acetylglucosamine 4,6-dehydratase: LIC_12141.
2. UDP-2-acetamido-2,6-dideoxy-beta-L-arabino-hexos-4-ulose <=> UDP-2-acetamido-2,6-dideoxy-beta-L-lyxo-4-hexulose (R12553, EC 1.1.1.367). Catalysed by UDP-2-acetamido-2,6-beta-L-arabino-hexul-4-ose reductase: LIC_12140.
3. UDP-2-acetamido-2,6-dideoxy-beta-L-lyxo-4-hexulose => UDP-2-acetamido-2,6-dideoxy-beta-L-talose. UDP-2-acetamido-2,6-dideoxy-beta-L-lyxo-4-hexulose + NADPH + H+ <=> UDP-2-acetamido-2,6-dideoxy-beta-L-talose + NADP+ (R12552, EC 1.1.1.367). Catalysed by UDP-2-acetamido-2,6-beta-L-arabino-hexul-4-ose reductase: LIC_12140.
4. UDP-2-acetamido-2,6-dideoxy-beta-L-talose <=> UDP-N-acetyl-beta-L-fucosamine (R10676, EC 5.1.3.28). Catalysed by UDP-N-acetyl-L-fucosamine synthase: rffE (LIC_12139).

## GDP-D-Rha4N biosynthesis, Fru-6P => GDP-D-Rha4N (module M01006, complete in this genome)
1. D-Fructose 6-phosphate => D-Mannose 6-phosphate. D-Mannose 6-phosphate <=> D-Fructose 6-phosphate (R00772, EC 5.3.1.8). Catalysed by mannose-6-phosphate isomerase: manA (LIC_12934).
2. D-Mannose 6-phosphate <=> D-Mannose 1-phosphate (R01818, EC 5.4.2.8). Catalysed by phosphomannomutase: LIC_10446.
3. D-Mannose 1-phosphate <=> GDP-mannose. GTP + D-Mannose 1-phosphate <=> Diphosphate + GDP-mannose (R00885, EC 2.7.7.13). Catalysed by mannose-1-phosphate guanylyltransferase: LIC_12201; mannose-1-phosphate guanylyltransferase: manC (LIC_12243).
4. GDP-mannose => GDP-4-dehydro-6-deoxy-D-mannose. GDP-mannose <=> GDP-4-dehydro-6-deoxy-D-mannose + H2O (R00888, EC 4.2.1.47). Catalysed by GDPmannose 4,6-dehydratase: gmd (LIC_13168).
5. GDP-4-dehydro-6-deoxy-D-mannose => GDP-4-amino-4,6-dideoxy-alpha-D-mannose. GDP-4-amino-4,6-dideoxy-alpha-D-mannose + 2-Oxoglutarate <=> GDP-4-dehydro-6-deoxy-D-mannose + L-Glutamate (R10460, EC 2.6.1.102). Catalysed by perosamine synthetase: LIC_12175, LIC_13031.

## GDP-D-Rha biosynthesis, GDP-Man => GDP-D-Rha (module M01018, complete in this genome)
1. GDP-mannose => GDP-4-dehydro-6-deoxy-D-mannose. Reaction R00888 (gmd), as in step 4 of module M01006.
2. GDP-4-dehydro-6-deoxy-D-mannose => GDP-6-deoxy-D-mannose. GDP-6-deoxy-D-mannose + NAD+ <=> GDP-4-dehydro-6-deoxy-D-mannose + NADH + H+ (R03397, EC 1.1.1.281). Catalysed by GDP-4-dehydro-6-deoxy-D-mannose reductase: rmd (LIC_10203). Alternatively: GDP-6-deoxy-D-mannose + NADP+ <=> GDP-4-dehydro-6-deoxy-D-mannose + NADPH + H+ (R03399, EC 1.1.1.281). Catalysed by GDP-4-dehydro-6-deoxy-D-mannose reductase: rmd.

## ADP-LDmanHep biosynthesis, sedoheptulose-7P => ADP-LDmanHep (module M00064, partly present)
1. Sedoheptulose 7-phosphate <=> D-glycero-beta-D-manno-Heptose 7-phosphate (R05645, EC 5.3.1.28). Catalysed by D-sedoheptulose 7-phosphate isomerase: gmhA (LIC_11825), LIC_12203.
2. D-glycero-beta-D-manno-Heptose 7-phosphate => D-glycero-beta-D-manno-Heptose 1,7-bisphosphate. ATP + D-glycero-beta-D-manno-Heptose 7-phosphate <=> ADP + D-glycero-beta-D-manno-Heptose 1,7-bisphosphate (R05646, EC 2.7.1.167). Catalysed by D-glycero-beta-D-manno-heptose-7-phosphate kinase: rfaE2 (LIC_11538).
3. D-glycero-beta-D-manno-Heptose 1,7-bisphosphate => D-glycero-beta-D-manno-Heptose 1-phosphate. Reaction R05647. No gene is listed for this step.
4. D-glycero-beta-D-manno-Heptose 1-phosphate => ADP-D-glycero-beta-D-manno-heptose. ATP + D-glycero-beta-D-manno-Heptose 1-phosphate <=> Diphosphate + ADP-D-glycero-beta-D-manno-heptose (R05644, EC 2.7.7.70). Catalysed by D-glycero-beta-D-manno-heptose 1-phosphate adenylyltransferase: tagD (LIC_11539).
5. ADP-D-glycero-beta-D-manno-heptose <=> ADP-L-glycero-beta-D-manno-heptose (R05176, EC 5.1.3.20). Catalysed by ADP-L-glycero-D-manno-heptose 6-epimerase: rfaD (LIC_11616).

## CMP-KDO biosynthesis, ribulose-5P => CMP-KDO (module M00063, partly present)
1. D-Ribulose 5-phosphate <=> D-Arabinose 5-phosphate. D-Arabinose 5-phosphate <=> D-Ribulose 5-phosphate (R01530, EC 5.3.1.13). Catalysed by arabinose-5-phosphate isomerase: kpsF (LIC_10040).
2. D-Arabinose 5-phosphate => 3-Deoxy-D-manno-octulosonate 8-phosphate. 3-Deoxy-D-manno-octulosonate 8-phosphate + Orthophosphate <=> Phosphoenolpyruvate + D-Arabinose 5-phosphate + H2O (R03254, EC 2.5.1.55). Catalysed by 2-dehydro-3-deoxyphosphooctonate aldolase (KDO 8-P synthase): kdsA (LIC_11541).
3. 3-Deoxy-D-manno-octulosonate 8-phosphate => 3-Deoxy-D-manno-octulosonate. Reaction R03350. No gene is listed for this step.
4. 3-Deoxy-D-manno-octulosonate => CMP-3-deoxy-D-manno-octulosonate. CTP + 3-Deoxy-D-manno-octulosonate <=> Diphosphate + CMP-3-deoxy-D-manno-octulosonate (R03351, EC 2.7.7.38). Catalysed by 3-deoxy-manno-octulosonate cytidylyltransferase (CMP-KDO synthetase): kdsB (LIC_10625), LIC_12157.

## CDP-Abe biosynthesis, Glc-1P => CDP-Abe (module M01030, partly present)
1. D-Glucose 1-phosphate <=> CDP-glucose. CTP + D-Glucose 1-phosphate <=> Diphosphate + CDP-glucose (R00956, EC 2.7.7.33). Catalysed by glucose-1-phosphate cytidylyltransferase: LIC_12152.
2. CDP-glucose => CDP-4-dehydro-6-deoxy-D-glucose. CDP-glucose <=> CDP-4-dehydro-6-deoxy-D-glucose + H2O (R02426, EC 4.2.1.45). Catalysed by CDP-glucose 4,6-dehydratase: rfbG (LIC_12151).
3. CDP-4-dehydro-6-deoxy-D-glucose => CDP-4-dehydro-3,6-dideoxy-D-glucose. Reaction R03391 or R03392. No gene is listed for this step.
4. CDP-4-dehydro-3,6-dideoxy-D-glucose => CDP-abequose. Reaction R08711. No gene is listed for this step.

## Further reactions
* UDP-glucose => UDP-glucuronate. UDP-glucose + H2O + 2 NAD+ <=> UDP-glucuronate + 2 NADH + 2 H+ (R00286, EC 1.1.1.22). Catalysed by UDPglucose 6-dehydrogenase: ugd (LIC_12294).
* N-Acetylneuraminate <=> CMP-N-acetylneuraminate. CTP + N-Acetylneuraminate <=> Diphosphate + CMP-N-acetylneuraminate (R01117, EC 2.7.7.43). Catalysed by N-acylneuraminate cytidylyltransferase: LIC_12167.
* Sedoheptulose 7-phosphate <=> D-glycero-alpha-D-manno-Heptose 7-phosphate (R09769, EC 5.3.1.28). Catalysed by D-sedoheptulose 7-phosphate isomerase: gmhA, LIC_12203.
* 2,4-Diacetamido-2,4,6-trideoxy-D-mannopyranose => N,N'-Diacetyllegionaminate. 2,4-Diacetamido-2,4,6-trideoxy-D-mannopyranose + Phosphoenolpyruvate + H2O <=> N,N'-Diacetyllegionaminate + Orthophosphate (R10304, EC 2.5.1.101). Catalysed by N,N'-diacetyllegionaminate synthase: neuB (LIC_12173).
* GDP-4-dehydro-6-deoxy-D-mannose => GDP-L-fucose. GDP-L-fucose + NADP+ <=> GDP-4-dehydro-6-deoxy-D-mannose + NADPH + H+ (R05692, EC 1.1.1.271). Catalysed by GDP-L-fucose synthase: fcl (LIC_12205).
* N-Glycoloyl-neuraminate <=> CMP-N-glycoloylneuraminate. CTP + N-Glycoloyl-neuraminate <=> Diphosphate + CMP-N-glycoloylneuraminate (R04215, EC 2.7.7.43). Catalysed by N-acylneuraminate cytidylyltransferase: LIC_12167.
* D-Glucose 1-phosphate <=> UDP-glucose. UTP + D-Glucose 1-phosphate <=> Diphosphate + UDP-glucose (R00289, EC 2.7.7.9). Catalysed by UTP--glucose-1-phosphate uridylyltransferase: galU (LIC_20199).

## Modules complete in this genome
* dTDP-L-Rha biosynthesis, Glc-1P => dTDP-L-Rha (M00793)
* UDP-L-FucNAc biosynthesis, UDP-GlcNAc => UDP-L-FucNAc (M00923)
* GDP-L-Fuc biosynthesis, GDP-Man => GDP-L-Fuc (M01016)
* GDP-D-Rha4N biosynthesis, Fru-6P => GDP-D-Rha4N (M01006)
* GDP-D-Rha biosynthesis, GDP-Man => GDP-D-Rha (M01018)
